One subsystem of AGORA2 Photobacterium leiognathi subsp mandapamensis svers11, a genome-scale metabolic model of Photobacterium leiognathi subsp mandapamensis svers11, version 2.01: 182 reactions and 30 genes (part 1 of 2).
Reactions are grouped by the subsystem they have in other AGORA2 strains.

1. 14-methyl-hexa-decanoyl-ACP[acyl-carrier-protein] transferase, EC 2.3.1.180
   14-methyl-hexa-decanoyl-ACP + CoA ⇌ acyl carrier protein + fa12coa,Anteiso-C17:0 CoA Anteisoheptadecanoyl-CoA  (cytoplasm)
   Genes: Photobacterium_leiognathi_subsp_mandapamensis_svers11__.RAST.CDS.1491

2. 2-methylbutanoyl-CoA[acyl-carrier-protein] transferase, EC 2.3.1.180
   2-methylbutanoyl-CoA(4-) + acyl carrier protein ⇌ 2-methylbutanoyl-ACP,2-methylbutyryl-ACP + CoA  (cytoplasm)
   Genes: Photobacterium_leiognathi_subsp_mandapamensis_svers11__.RAST.CDS.1491

3. 12-methyl-tetra-decanoyl-ACP[acyl-carrier-protein] transferase, EC 2.3.1.180
   12-methyl-tetra-decanoyl-ACP + CoA ⇌ acyl carrier protein + fa4coa,Anteiso-C15:0 CoA Anteisopentadecanoyl-CoA  (cytoplasm)
   Genes: Photobacterium_leiognathi_subsp_mandapamensis_svers11__.RAST.CDS.1491

4. 2-methylpropionyl-CoA[acyl-carrier-protein] transferase, EC 2.3.1.180
   acyl carrier protein + isobutyryl-CoA(4-) ⇌ 2-methylpropionyl-ACP,isobutyryl-ACP + CoA  (cytoplasm)
   Genes: Photobacterium_leiognathi_subsp_mandapamensis_svers11__.RAST.CDS.1491

5. 14-methyl-pentadecanoyl-ACP[acyl-carrier-protein] transferase, EC 2.3.1.180
   14-methyl-pentadecanoyl-ACP + CoA ⇌ acyl carrier protein + fa6coa,Iso-C16:0 CoA Isohexadecanoyl-CoA  (cytoplasm)
   Genes: Photobacterium_leiognathi_subsp_mandapamensis_svers11__.RAST.CDS.1491

6. 15-methyl-hexa-decanoyl-ACP[acyl-carrier-protein] transferase, EC 2.3.1.180
   15-methyl-hexa-decanoyl-ACP + CoA ⇌ acyl carrier protein + fa11coa, Iso-C17:0 CoA Isoheptadecanoyl-CoA  (cytoplasm)
   Genes: Photobacterium_leiognathi_subsp_mandapamensis_svers11__.RAST.CDS.1491

7. 13-methyl-tetra-decanoyl-ACP[acyl-carrier-protein] transferase, EC 2.3.1.180
   13-methyl-tetra-decanoyl-ACP + CoA ⇌ acyl carrier protein + fa3coa,Iso-C15:0 CoA Isopentadecanoyl-CoA  (cytoplasm)
   Genes: Photobacterium_leiognathi_subsp_mandapamensis_svers11__.RAST.CDS.1491

8. 12-methyl-tridecanoyl-ACP[acyl-carrier-protein] transferase, EC 2.3.1.180
   12-methyl-tridecanoyl-ACP + CoA ⇌ acyl carrier protein + fa1coa,Iso-C14:0 CoA Isotetradecanoyl-CoA  (cytoplasm)
   Genes: Photobacterium_leiognathi_subsp_mandapamensis_svers11__.RAST.CDS.1491

9. 3-methylbutanoyl-CoA[acyl-carrier-protein] transferase, EC 2.3.1.180
   acyl carrier protein + Isovaleryl-CoA ⇌ 3-methylbutanoyl-ACP,isovaleryl-ACP + CoA  (cytoplasm)
   Genes: Photobacterium_leiognathi_subsp_mandapamensis_svers11__.RAST.CDS.1491

10. hexadecanoyl-ACP[acyl-carrier-protein] transferase, EC 2.3.1.180
   CoA + Palmitoyl-ACP (n-C16:0ACP) ⇌ acyl carrier protein + Palmitoyl-CoA (n-C16:0CoA)  (cytoplasm)
   Genes: Photobacterium_leiognathi_subsp_mandapamensis_svers11__.RAST.CDS.1491

11. stearyl-ACP[acyl-carrier-protein] transferase, EC 2.3.1.180
   CoA + Octadecanoyl-ACP (n-C18:0ACP) ⇌ acyl carrier protein + Stearoyl-CoA (n-C18:0CoA)  (cytoplasm)
   Genes: Photobacterium_leiognathi_subsp_mandapamensis_svers11__.RAST.CDS.1491

12. tetradecanoyl-ACP[acyl-carrier-protein] transferase, EC 2.3.1.180
   CoA + Myristoyl-ACP (n-C14:0ACP) ⇌ acyl carrier protein + Tetradecanoyl-CoA (n-C14:0CoA)  (cytoplasm)
   Genes: Photobacterium_leiognathi_subsp_mandapamensis_svers11__.RAST.CDS.1491

13. myristoyl-1-acylglycerol-3-phosphate O-acyltransferase, EC 2.3.1.51
   1-tetradecanoyl-sn-glycerol 3-phosphate + Tetradecanoyl-CoA (n-C14:0CoA) → CoA + 1,2-ditetradecanoyl-sn-glycerol 3-phosphate  (cytoplasm)
   Genes: Photobacterium_leiognathi_subsp_mandapamensis_svers11__.RAST.CDS.3897 or Photobacterium_leiognathi_subsp_mandapamensis_svers11__.RAST.CDS.1657 or Photobacterium_leiognathi_subsp_mandapamensis_svers11__.RAST.CDS.3709

14. CDP-diacylglycerol synthetase (n-C14:0), EC 2.7.7.41
   CTP + H+ + 1,2-ditetradecanoyl-sn-glycerol 3-phosphate → CDP-1,2-ditetradecanoylglycerol + Diphosphate  (cytoplasm)
   Genes: Photobacterium_leiognathi_subsp_mandapamensis_svers11__.RAST.CDS.200

15. Phosphatidylglycerol synthase (n-C14:0), EC 2.7.8.5
   CDP-1,2-ditetradecanoylglycerol + Glycerol 3-phosphate → CMP + H+ + Phosphatidylglycerophosphate (ditetradecanoyl, n-C14:0)  (cytoplasm)
   Genes: Photobacterium_leiognathi_subsp_mandapamensis_svers11__.RAST.CDS.1316

16. phosphatidylglycerol phosphate phosphatase (n-C14:0), EC 3.1.3.27
   H2O + Phosphatidylglycerophosphate (ditetradecanoyl, n-C14:0) → Phosphatidylglycerol (ditetradecanoyl, n-C14:0) + phosphate  (cytoplasm)
   Genes: Photobacterium_leiognathi_subsp_mandapamensis_svers11__.RAST.CDS.326 or Photobacterium_leiognathi_subsp_mandapamensis_svers11__.RAST.CDS.992

17. myristoyl-cardiolipin synthase, EC 2.7.8.-
   2 Phosphatidylglycerol (ditetradecanoyl, n-C14:0) ⇌ cardiolipin (tetratetradecanoyl, n-C14:0) + Glycerol  (cytoplasm)
   Genes: Photobacterium_leiognathi_subsp_mandapamensis_svers11__.RAST.CDS.635 or Photobacterium_leiognathi_subsp_mandapamensis_svers11__.RAST.CDS.3697 or Photobacterium_leiognathi_subsp_mandapamensis_svers11__.RAST.CDS.3721 or Photobacterium_leiognathi_subsp_mandapamensis_svers11__.RAST.CDS.3073

18. palmitoyl-cardiolipin synthase, EC 2.7.8.-
   2 Phosphatidylglycerol (dihexadecanoyl, n-C16:0) ⇌ cardiolipin (tetrahexadecanoyl, n-C16:0) + Glycerol  (cytoplasm)
   Genes: Photobacterium_leiognathi_subsp_mandapamensis_svers11__.RAST.CDS.3697 or Photobacterium_leiognathi_subsp_mandapamensis_svers11__.RAST.CDS.635 or Photobacterium_leiognathi_subsp_mandapamensis_svers11__.RAST.CDS.3721 or Photobacterium_leiognathi_subsp_mandapamensis_svers11__.RAST.CDS.3073

19. stearoyl-cardiolipin synthase, EC 2.7.8.-
   2 Phosphatidylglycerol (dioctadecanoyl, n-C18:0) ⇌ cardiolipin (tetraoctadecanoyl, n-C18:0) + Glycerol  (cytoplasm)
   Genes: Photobacterium_leiognathi_subsp_mandapamensis_svers11__.RAST.CDS.3721 or Photobacterium_leiognathi_subsp_mandapamensis_svers11__.RAST.CDS.3073 or Photobacterium_leiognathi_subsp_mandapamensis_svers11__.RAST.CDS.635 or Photobacterium_leiognathi_subsp_mandapamensis_svers11__.RAST.CDS.3697

20. anteisopentadecanoyl-cardiolipin synthase, EC 2.7.8.-
   2 Phosphatidylglycerol (12-methyl-tetradecanoyl, anteiso-C15) ⇌ cardiolipin (12-methyl-tetradecanoyl, anteiso-C15) + Glycerol  (cytoplasm)
   Genes: Photobacterium_leiognathi_subsp_mandapamensis_svers11__.RAST.CDS.3697 or Photobacterium_leiognathi_subsp_mandapamensis_svers11__.RAST.CDS.635 or Photobacterium_leiognathi_subsp_mandapamensis_svers11__.RAST.CDS.3073 or Photobacterium_leiognathi_subsp_mandapamensis_svers11__.RAST.CDS.3721

21. anteisoheptadecanoyl-cardiolipin synthase, EC 2.7.8.-
   2 Phosphatidylglycerol (14-methyl-hexadecanoyl, anteiso-C17) ⇌ cardiolipin (14-methyl-hexadecanoyl, anteiso-C17) + Glycerol  (cytoplasm)
   Genes: Photobacterium_leiognathi_subsp_mandapamensis_svers11__.RAST.CDS.3697 or Photobacterium_leiognathi_subsp_mandapamensis_svers11__.RAST.CDS.635 or Photobacterium_leiognathi_subsp_mandapamensis_svers11__.RAST.CDS.3073 or Photobacterium_leiognathi_subsp_mandapamensis_svers11__.RAST.CDS.3721

22. isotetradecanoyl-cardiolipin synthase, EC 2.7.8.-
   2 Phosphatidylglycerol (12-methyltridecanoyl, iso-C14) ⇌ cardiolipin (12-methyl-tridecanoyl, iso-C14) + Glycerol  (cytoplasm)
   Genes: Photobacterium_leiognathi_subsp_mandapamensis_svers11__.RAST.CDS.3721 or Photobacterium_leiognathi_subsp_mandapamensis_svers11__.RAST.CDS.3073 or Photobacterium_leiognathi_subsp_mandapamensis_svers11__.RAST.CDS.3697 or Photobacterium_leiognathi_subsp_mandapamensis_svers11__.RAST.CDS.635

23. isopentadecanoyl-cardiolipin synthase, EC 2.7.8.-
   2 Phosphatidylglycerol (13-methyltetradecanoyl, iso-C15) ⇌ cardiolipin (13-methyl-tetradecanoyl, iso-C15) + Glycerol  (cytoplasm)
   Genes: Photobacterium_leiognathi_subsp_mandapamensis_svers11__.RAST.CDS.3721 or Photobacterium_leiognathi_subsp_mandapamensis_svers11__.RAST.CDS.3073 or Photobacterium_leiognathi_subsp_mandapamensis_svers11__.RAST.CDS.3697 or Photobacterium_leiognathi_subsp_mandapamensis_svers11__.RAST.CDS.635

24. isohexadecanoyl-cardiolipin synthase, EC 2.7.8.-
   2 Phosphatidylglycerol (14-methylpentadecanoyl, iso-C16) ⇌ cardiolipin (14-methyl-pentadecanoyl, iso-C16) + Glycerol  (cytoplasm)
   Genes: Photobacterium_leiognathi_subsp_mandapamensis_svers11__.RAST.CDS.635 or Photobacterium_leiognathi_subsp_mandapamensis_svers11__.RAST.CDS.3697 or Photobacterium_leiognathi_subsp_mandapamensis_svers11__.RAST.CDS.3721 or Photobacterium_leiognathi_subsp_mandapamensis_svers11__.RAST.CDS.3073

25. isoheptadecanoyl-cardiolipin synthase, EC 2.7.8.-
   2 Phosphatidylglycerol (15-methyl-hexadecanoyl, iso-C17) ⇌ cardiolipin (15-methyl-hexadecanoyl, iso-C17) + Glycerol  (cytoplasm)
   Genes: Photobacterium_leiognathi_subsp_mandapamensis_svers11__.RAST.CDS.3697 or Photobacterium_leiognathi_subsp_mandapamensis_svers11__.RAST.CDS.635 or Photobacterium_leiognathi_subsp_mandapamensis_svers11__.RAST.CDS.3721 or Photobacterium_leiognathi_subsp_mandapamensis_svers11__.RAST.CDS.3073

26. Glycerol dehydrogenase, EC 1.1.1.6
   Glycerol + NAD+ → glycerone + H+ + NADH  (cytoplasm)
   Genes: Photobacterium_leiognathi_subsp_mandapamensis_svers11__.RAST.CDS.2464

27. Glycerol Kinase, EC 2.7.1.30
   ATP + Glycerol → ADP + Glycerol 3-phosphate + H+  (cytoplasm)
   Genes: Photobacterium_leiognathi_subsp_mandapamensis_svers11__.RAST.CDS.2197 or Photobacterium_leiognathi_subsp_mandapamensis_svers11__.RAST.CDS.1441

28. glycerol-3-phosphate acyltransferase (C12:0), EC 2.3.1.15
   Dodecanoyl-ACP (n-C12:0ACP) + Glycerol 3-phosphate → 1-acyl-sn-glycerol 3-phosphate(2-) + acyl carrier protein  (cytoplasm)
   Genes: Photobacterium_leiognathi_subsp_mandapamensis_svers11__.RAST.CDS.2267 or (Photobacterium_leiognathi_subsp_mandapamensis_svers11__.RAST.CDS.3919 and Photobacterium_leiognathi_subsp_mandapamensis_svers11__.RAST.CDS.1493)

29. 1-tetradecanoyl-sn-glycerol 3-phosphate O-acyltransferase (n-C12:0), EC 2.3.1.51
   1-acyl-sn-glycerol 3-phosphate(2-) + Dodecanoyl-ACP (n-C12:0ACP) → acyl carrier protein + 1,2-didodecanoyl-sn-glycerol 3-phosphate  (cytoplasm)
   Genes: Photobacterium_leiognathi_subsp_mandapamensis_svers11__.RAST.CDS.3897 or Photobacterium_leiognathi_subsp_mandapamensis_svers11__.RAST.CDS.1657 or Photobacterium_leiognathi_subsp_mandapamensis_svers11__.RAST.CDS.3709

30. CDP-diacylglycerol synthetase (n-C12:0), EC 2.7.7.41
   CTP + H+ + 1,2-didodecanoyl-sn-glycerol 3-phosphate → CDP-1,2-didodecanoylglycerol + Diphosphate  (cytoplasm)
   Genes: Photobacterium_leiognathi_subsp_mandapamensis_svers11__.RAST.CDS.200

31. Phosphatidylglycerol synthase (n-C12:0), EC 2.7.8.5
   CDP-1,2-didodecanoylglycerol + Glycerol 3-phosphate → CMP + H+ + Phosphatidylglycerophosphate (didodecanoyl, n-C12:0)  (cytoplasm)
   Genes: Photobacterium_leiognathi_subsp_mandapamensis_svers11__.RAST.CDS.1316

32. phosphatidylglycerol phosphate phosphatase (n-C14:0), EC 3.1.3.27
   H2O + Phosphatidylglycerophosphate (didodecanoyl, n-C12:0) → Phosphatidylglycerol (didodecanoyl, n-C12:0) + phosphate  (cytoplasm)
   Genes: Photobacterium_leiognathi_subsp_mandapamensis_svers11__.RAST.CDS.326 or Photobacterium_leiognathi_subsp_mandapamensis_svers11__.RAST.CDS.992

33. Phosphatidylserine syntase (n-C12:0), EC 2.7.8.8
   CDP-1,2-didodecanoylglycerol + L-serine → CMP + H+ + phosphatidylserine (didodecanoyl, n-C12:0)  (cytoplasm)
   Genes: Photobacterium_leiognathi_subsp_mandapamensis_svers11__.RAST.CDS.4007

34. Phosphatidylserine decarboxylase (n-C12:0), EC 4.1.1.65
   H+ + phosphatidylserine (didodecanoyl, n-C12:0) → CO2 + phosphatidylethanolamine (didodecanoyl, n-C12:0)  (cytoplasm)
   Genes: Photobacterium_leiognathi_subsp_mandapamensis_svers11__.RAST.CDS.934 or Photobacterium_leiognathi_subsp_mandapamensis_svers11__.RAST.CDS.4074

35. Lysophospholipase L1 (2-acylglycerophosphotidate, n-C12:0), EC 3.1.1.5
   1-acyl-sn-glycerol 3-phosphate(2-) + H2O → laurate + Glycerol 3-phosphate + H+  (cytoplasm)
   Genes: Photobacterium_leiognathi_subsp_mandapamensis_svers11__.RAST.CDS.3090 or Photobacterium_leiognathi_subsp_mandapamensis_svers11__.RAST.CDS.2291

36. glycerol-3-phosphate acyltransferase (C14:0), EC 2.3.1.15
   Glycerol 3-phosphate + Myristoyl-ACP (n-C14:0ACP) → 1-tetradecanoyl-sn-glycerol 3-phosphate + acyl carrier protein  (cytoplasm)
   Genes: Photobacterium_leiognathi_subsp_mandapamensis_svers11__.RAST.CDS.2267 or (Photobacterium_leiognathi_subsp_mandapamensis_svers11__.RAST.CDS.3919 and Photobacterium_leiognathi_subsp_mandapamensis_svers11__.RAST.CDS.1493)

37. 1-tetradecanoyl-sn-glycerol 3-phosphate O-acyltransferase (n-C14:0), EC 2.3.1.51
   1-tetradecanoyl-sn-glycerol 3-phosphate + Myristoyl-ACP (n-C14:0ACP) → acyl carrier protein + 1,2-ditetradecanoyl-sn-glycerol 3-phosphate  (cytoplasm)
   Genes: Photobacterium_leiognathi_subsp_mandapamensis_svers11__.RAST.CDS.3709 or Photobacterium_leiognathi_subsp_mandapamensis_svers11__.RAST.CDS.1657 or Photobacterium_leiognathi_subsp_mandapamensis_svers11__.RAST.CDS.3897

38. Lysophospholipase L1 (2-acylglycerophosphotidate, n-C14:0), EC 3.1.1.5
   1-tetradecanoyl-sn-glycerol 3-phosphate + H2O → Glycerol 3-phosphate + H+ + tetradecanoate (n-C14:0)  (cytoplasm)
   Genes: Photobacterium_leiognathi_subsp_mandapamensis_svers11__.RAST.CDS.3090 or Photobacterium_leiognathi_subsp_mandapamensis_svers11__.RAST.CDS.2291

39. glycerol-3-phosphate acyltransferase (C14:1), EC 2.3.1.15
   Glycerol 3-phosphate + cis-tetradec-7-enoyl-[acyl-carrier protein] (n-C14:1) → 1-tetradec-7-enoyl-sn-glycerol 3-phosphate + acyl carrier protein  (cytoplasm)
   Genes: Photobacterium_leiognathi_subsp_mandapamensis_svers11__.RAST.CDS.2267 or (Photobacterium_leiognathi_subsp_mandapamensis_svers11__.RAST.CDS.1493 and Photobacterium_leiognathi_subsp_mandapamensis_svers11__.RAST.CDS.3919)

40. 1-tetradec-7-enoyl-sn-glycerol 3-phosphate O-acyltransferase (n-C14:1), EC 2.3.1.51
   1-tetradec-7-enoyl-sn-glycerol 3-phosphate + cis-tetradec-7-enoyl-[acyl-carrier protein] (n-C14:1) → acyl carrier protein + 1,2-ditetradec-7-enoyl-sn-glycerol 3-phosphate  (cytoplasm)
   Genes: Photobacterium_leiognathi_subsp_mandapamensis_svers11__.RAST.CDS.3709 or Photobacterium_leiognathi_subsp_mandapamensis_svers11__.RAST.CDS.1657 or Photobacterium_leiognathi_subsp_mandapamensis_svers11__.RAST.CDS.3897

41. CDP-diacylglycerol synthetase (n-C14:1), EC 2.7.7.41
   CTP + H+ + 1,2-ditetradec-7-enoyl-sn-glycerol 3-phosphate → CDP-1,2-ditetradec-7-enoylglycerol + Diphosphate  (cytoplasm)
   Genes: Photobacterium_leiognathi_subsp_mandapamensis_svers11__.RAST.CDS.200

42. Phosphatidylglycerol synthase (n-C14:1), EC 2.7.8.5
   CDP-1,2-ditetradec-7-enoylglycerol + Glycerol 3-phosphate → CMP + H+ + Phosphatidylglycerophosphate (ditetradec-7-enoyl, n-C14:1)  (cytoplasm)
   Genes: Photobacterium_leiognathi_subsp_mandapamensis_svers11__.RAST.CDS.1316

43. phosphatidylglycerol phosphate phosphatase (n-C14:1), EC 3.1.3.27
   H2O + Phosphatidylglycerophosphate (ditetradec-7-enoyl, n-C14:1) → Phosphatidylglycerol (ditetradec-7-enoyl, n-C14:1) + phosphate  (cytoplasm)
   Genes: Photobacterium_leiognathi_subsp_mandapamensis_svers11__.RAST.CDS.326 or Photobacterium_leiognathi_subsp_mandapamensis_svers11__.RAST.CDS.992

44. Phosphatidylserine syntase (n-C14:1), EC 2.7.8.8
   CDP-1,2-ditetradec-7-enoylglycerol + L-serine → CMP + H+ + phosphatidylserine (ditetradec-7-enoyl, n-C14:1)  (cytoplasm)
   Genes: Photobacterium_leiognathi_subsp_mandapamensis_svers11__.RAST.CDS.4007

45. Phosphatidylserine decarboxylase (n-C14:1), EC 4.1.1.65
   H+ + phosphatidylserine (ditetradec-7-enoyl, n-C14:1) → CO2 + phosphatidylethanolamine (ditetradec-7-enoyl, n-C14:1)  (cytoplasm)
   Genes: Photobacterium_leiognathi_subsp_mandapamensis_svers11__.RAST.CDS.4074 or Photobacterium_leiognathi_subsp_mandapamensis_svers11__.RAST.CDS.934

46. Lysophospholipase L1 (2-acylglycerophosphotidate, n-C14:1), EC 3.1.1.5
   1-tetradec-7-enoyl-sn-glycerol 3-phosphate + H2O → Glycerol 3-phosphate + H+ + tetradecenoate (n-C14:1)  (cytoplasm)
   Genes: Photobacterium_leiognathi_subsp_mandapamensis_svers11__.RAST.CDS.2291 or Photobacterium_leiognathi_subsp_mandapamensis_svers11__.RAST.CDS.3090

47. glycerol-3-phosphate acyltransferase (C16:0), EC 2.3.1.15
   Glycerol 3-phosphate + Palmitoyl-ACP (n-C16:0ACP) → 1-hexadecanoyl-sn-glycerol 3-phosphate + acyl carrier protein  (cytoplasm)
   Genes: Photobacterium_leiognathi_subsp_mandapamensis_svers11__.RAST.CDS.2267 or (Photobacterium_leiognathi_subsp_mandapamensis_svers11__.RAST.CDS.3919 and Photobacterium_leiognathi_subsp_mandapamensis_svers11__.RAST.CDS.1493)

48. palmitoyl-1-acylglycerol-3-phosphate O-acyltransferase, EC 2.3.1.51
   1-hexadecanoyl-sn-glycerol 3-phosphate + Palmitoyl-CoA (n-C16:0CoA) → CoA + 1,2-dihexadecanoyl-sn-glycerol 3-phosphate  (cytoplasm)
   Genes: Photobacterium_leiognathi_subsp_mandapamensis_svers11__.RAST.CDS.3709 or Photobacterium_leiognathi_subsp_mandapamensis_svers11__.RAST.CDS.3897 or Photobacterium_leiognathi_subsp_mandapamensis_svers11__.RAST.CDS.1657

49. CDP-diacylglycerol synthetase (n-C16:0), EC 2.7.7.41
   CTP + H+ + 1,2-dihexadecanoyl-sn-glycerol 3-phosphate → CDP-1,2-dihexadecanoylglycerol + Diphosphate  (cytoplasm)
   Genes: Photobacterium_leiognathi_subsp_mandapamensis_svers11__.RAST.CDS.200

50. Phosphatidylglycerol synthase (n-C16:0), EC 2.7.8.5
   CDP-1,2-dihexadecanoylglycerol + Glycerol 3-phosphate → CMP + H+ + Phosphatidylglycerophosphate (dihexadecanoyl, n-C16:0)  (cytoplasm)
   Genes: Photobacterium_leiognathi_subsp_mandapamensis_svers11__.RAST.CDS.1316

51. phosphatidylglycerol phosphate phosphatase (n-C16:0), EC 3.1.3.27
   H2O + Phosphatidylglycerophosphate (dihexadecanoyl, n-C16:0) → Phosphatidylglycerol (dihexadecanoyl, n-C16:0) + phosphate  (cytoplasm)
   Genes: Photobacterium_leiognathi_subsp_mandapamensis_svers11__.RAST.CDS.326 or Photobacterium_leiognathi_subsp_mandapamensis_svers11__.RAST.CDS.992

52. Phosphatidylserine syntase (n-C16:0), EC 2.7.8.8
   CDP-1,2-dihexadecanoylglycerol + L-serine → CMP + H+ + phosphatidylserine (dihexadecanoyl, n-C16:0)  (cytoplasm)
   Genes: Photobacterium_leiognathi_subsp_mandapamensis_svers11__.RAST.CDS.4007

53. Phosphatidylserine decarboxylase (n-C16:0), EC 4.1.1.65
   H+ + phosphatidylserine (dihexadecanoyl, n-C16:0) → CO2 + phosphatidylethanolamine (dihexadecanoyl, n-C16:0)  (cytoplasm)
   Genes: Photobacterium_leiognathi_subsp_mandapamensis_svers11__.RAST.CDS.934 or Photobacterium_leiognathi_subsp_mandapamensis_svers11__.RAST.CDS.4074

54. 1-hexadecanoyl-sn-glycerol 3-phosphate O-acyltransferase (n-C16:0), EC 2.3.1.51
   1-hexadecanoyl-sn-glycerol 3-phosphate + Palmitoyl-ACP (n-C16:0ACP) → acyl carrier protein + 1,2-dihexadecanoyl-sn-glycerol 3-phosphate  (cytoplasm)
   Genes: Photobacterium_leiognathi_subsp_mandapamensis_svers11__.RAST.CDS.3897 or Photobacterium_leiognathi_subsp_mandapamensis_svers11__.RAST.CDS.1657 or Photobacterium_leiognathi_subsp_mandapamensis_svers11__.RAST.CDS.3709

55. Lysophospholipase L1 (2-acylglycerophosphotidate, n-C16:0), EC 3.1.1.5
   1-hexadecanoyl-sn-glycerol 3-phosphate + H2O → Glycerol 3-phosphate + H+ + Hexadecanoate (n-C16:0)  (cytoplasm)
   Genes: Photobacterium_leiognathi_subsp_mandapamensis_svers11__.RAST.CDS.2291 or Photobacterium_leiognathi_subsp_mandapamensis_svers11__.RAST.CDS.3090

56. glycerol-3-phosphate acyltransferase (C16:1), EC 2.3.1.15
   Glycerol 3-phosphate + cis-hexadec-9-enoyl-[acyl-carrier protein] (n-C16:1) → 1-hexadec-9-enoyl-sn-glycerol 3-phosphate + acyl carrier protein  (cytoplasm)
   Genes: Photobacterium_leiognathi_subsp_mandapamensis_svers11__.RAST.CDS.2267 or (Photobacterium_leiognathi_subsp_mandapamensis_svers11__.RAST.CDS.1493 and Photobacterium_leiognathi_subsp_mandapamensis_svers11__.RAST.CDS.3919)

57. 1-hexadec-7-enoyl-sn-glycerol 3-phosphate O-acyltransferase (n-C16:1), EC 2.3.1.51
   1-hexadec-9-enoyl-sn-glycerol 3-phosphate + cis-hexadec-9-enoyl-[acyl-carrier protein] (n-C16:1) → acyl carrier protein + 1,2-dihexadec-9-enoyl-sn-glycerol 3-phosphate  (cytoplasm)
   Genes: Photobacterium_leiognathi_subsp_mandapamensis_svers11__.RAST.CDS.3897 or Photobacterium_leiognathi_subsp_mandapamensis_svers11__.RAST.CDS.1657 or Photobacterium_leiognathi_subsp_mandapamensis_svers11__.RAST.CDS.3709

58. CDP-diacylglycerol synthetase (n-C16:1), EC 2.7.7.41
   CTP + H+ + 1,2-dihexadec-9-enoyl-sn-glycerol 3-phosphate → CDP-1,2-dihexadec-9-enoylglycerol + Diphosphate  (cytoplasm)
   Genes: Photobacterium_leiognathi_subsp_mandapamensis_svers11__.RAST.CDS.200

59. Phosphatidylglycerol synthase (n-C16:1), EC 2.7.8.5
   CDP-1,2-dihexadec-9-enoylglycerol + Glycerol 3-phosphate → CMP + H+ + Phosphatidylglycerophosphate (dihexadec-9-enoyl, n-C16:1)  (cytoplasm)
   Genes: Photobacterium_leiognathi_subsp_mandapamensis_svers11__.RAST.CDS.1316

60. phosphatidylglycerol phosphate phosphatase (n-C16:1), EC 3.1.3.27
   H2O + Phosphatidylglycerophosphate (dihexadec-9-enoyl, n-C16:1) → Phosphatidylglycerol (dihexadec-9-enoyl, n-C16:1) + phosphate  (cytoplasm)
   Genes: Photobacterium_leiognathi_subsp_mandapamensis_svers11__.RAST.CDS.326 or Photobacterium_leiognathi_subsp_mandapamensis_svers11__.RAST.CDS.992

61. Phosphatidylserine syntase (n-C16:1), EC 2.7.8.8
   CDP-1,2-dihexadec-9-enoylglycerol + L-serine → CMP + H+ + phosphatidylserine (dihexadec-9-enoyl, n-C16:1)  (cytoplasm)
   Genes: Photobacterium_leiognathi_subsp_mandapamensis_svers11__.RAST.CDS.4007

62. Phosphatidylserine decarboxylase (n-C16:1), EC 4.1.1.65
   H+ + phosphatidylserine (dihexadec-9-enoyl, n-C16:1) → CO2 + phosphatidylethanolamine (dihexadec-9enoyl, n-C16:1)  (cytoplasm)
   Genes: Photobacterium_leiognathi_subsp_mandapamensis_svers11__.RAST.CDS.934 or Photobacterium_leiognathi_subsp_mandapamensis_svers11__.RAST.CDS.4074

63. Lysophospholipase L1 (2-acylglycerophosphotidate, n-C16:1), EC 3.1.1.5
   1-hexadec-9-enoyl-sn-glycerol 3-phosphate + H2O → Glycerol 3-phosphate + H+ + Hexadecenoate (n-C16:1)  (cytoplasm)
   Genes: Photobacterium_leiognathi_subsp_mandapamensis_svers11__.RAST.CDS.3090 or Photobacterium_leiognathi_subsp_mandapamensis_svers11__.RAST.CDS.2291

64. glycerol-3-phosphate acyltransferase (C18:0), EC 2.3.1.15
   Glycerol 3-phosphate + Octadecanoyl-ACP (n-C18:0ACP) → 1-octadecanoyl-sn-glycerol 3-phosphate + acyl carrier protein  (cytoplasm)
   Genes: Photobacterium_leiognathi_subsp_mandapamensis_svers11__.RAST.CDS.2267 or (Photobacterium_leiognathi_subsp_mandapamensis_svers11__.RAST.CDS.3919 and Photobacterium_leiognathi_subsp_mandapamensis_svers11__.RAST.CDS.1493)

65. stearoyl-1-acylglycerol-3-phosphate O-acyltransferase, EC 2.3.1.51
   1-octadecanoyl-sn-glycerol 3-phosphate + Stearoyl-CoA (n-C18:0CoA) → CoA + 1,2-dioctadecanoyl-sn-glycerol 3-phosphate  (cytoplasm)
   Genes: Photobacterium_leiognathi_subsp_mandapamensis_svers11__.RAST.CDS.3709 or Photobacterium_leiognathi_subsp_mandapamensis_svers11__.RAST.CDS.1657 or Photobacterium_leiognathi_subsp_mandapamensis_svers11__.RAST.CDS.3897

66. CDP-diacylglycerol synthetase (n-C18:0), EC 2.7.7.41
   CTP + H+ + 1,2-dioctadecanoyl-sn-glycerol 3-phosphate → CDP-1,2-dioctadecanoylglycerol + Diphosphate  (cytoplasm)
   Genes: Photobacterium_leiognathi_subsp_mandapamensis_svers11__.RAST.CDS.200

67. Phosphatidylglycerol synthase (n-C18:0), EC 2.7.8.5
   CDP-1,2-dioctadecanoylglycerol + Glycerol 3-phosphate → CMP + H+ + Phosphatidylglycerophosphate (dioctadecanoyl, n-C18:0)  (cytoplasm)
   Genes: Photobacterium_leiognathi_subsp_mandapamensis_svers11__.RAST.CDS.1316

68. phosphatidylglycerol phosphate phosphatase (n-C18:0), EC 3.1.3.27
   H2O + Phosphatidylglycerophosphate (dioctadecanoyl, n-C18:0) → Phosphatidylglycerol (dioctadecanoyl, n-C18:0) + phosphate  (cytoplasm)
   Genes: Photobacterium_leiognathi_subsp_mandapamensis_svers11__.RAST.CDS.326 or Photobacterium_leiognathi_subsp_mandapamensis_svers11__.RAST.CDS.992

69. Phosphatidylserine syntase (n-C18:0), EC 2.7.8.8
   CDP-1,2-dioctadecanoylglycerol + L-serine → CMP + H+ + phosphatidylserine (dioctadecanoyl, n-C18:0)  (cytoplasm)
   Genes: Photobacterium_leiognathi_subsp_mandapamensis_svers11__.RAST.CDS.4007

70. Phosphatidylserine decarboxylase (n-C18:0), EC 4.1.1.65
   H+ + phosphatidylserine (dioctadecanoyl, n-C18:0) → CO2 + phosphatidylethanolamine (dioctadecanoyl, n-C18:0)  (cytoplasm)
   Genes: Photobacterium_leiognathi_subsp_mandapamensis_svers11__.RAST.CDS.4074 or Photobacterium_leiognathi_subsp_mandapamensis_svers11__.RAST.CDS.934

71. 1-octadecanoyl-sn-glycerol 3-phosphate O-acyltransferase (n-C18:0), EC 2.3.1.51
   1-octadecanoyl-sn-glycerol 3-phosphate + Octadecanoyl-ACP (n-C18:0ACP) → acyl carrier protein + 1,2-dioctadecanoyl-sn-glycerol 3-phosphate  (cytoplasm)
   Genes: Photobacterium_leiognathi_subsp_mandapamensis_svers11__.RAST.CDS.3897 or Photobacterium_leiognathi_subsp_mandapamensis_svers11__.RAST.CDS.1657 or Photobacterium_leiognathi_subsp_mandapamensis_svers11__.RAST.CDS.3709

72. Lysophospholipase L1 (2-acylglycerophosphotidate, n-C18:0), EC 3.1.1.5
   1-octadecanoyl-sn-glycerol 3-phosphate + H2O → Glycerol 3-phosphate + H+ + octadecanoate (n-C18:0)  (cytoplasm)
   Genes: Photobacterium_leiognathi_subsp_mandapamensis_svers11__.RAST.CDS.3090 or Photobacterium_leiognathi_subsp_mandapamensis_svers11__.RAST.CDS.2291

73. glycerol-3-phosphate acyltransferase (C18:1), EC 2.3.1.15
   Glycerol 3-phosphate + cis-octadec-11-enoyl-[acyl-carrier protein] (n-C18:1) → 1-octadec-11-enoyl-sn-glycerol 3-phosphate + acyl carrier protein  (cytoplasm)
   Genes: Photobacterium_leiognathi_subsp_mandapamensis_svers11__.RAST.CDS.2267 or (Photobacterium_leiognathi_subsp_mandapamensis_svers11__.RAST.CDS.1493 and Photobacterium_leiognathi_subsp_mandapamensis_svers11__.RAST.CDS.3919)

74. 1-octadec-7-enoyl-sn-glycerol 3-phosphate O-acyltransferase (n-C18:1), EC 2.3.1.51
   1-octadec-11-enoyl-sn-glycerol 3-phosphate + cis-octadec-11-enoyl-[acyl-carrier protein] (n-C18:1) → acyl carrier protein + 1,2-dioctadec-11-enoyl-sn-glycerol 3-phosphate  (cytoplasm)
   Genes: Photobacterium_leiognathi_subsp_mandapamensis_svers11__.RAST.CDS.3709 or Photobacterium_leiognathi_subsp_mandapamensis_svers11__.RAST.CDS.3897 or Photobacterium_leiognathi_subsp_mandapamensis_svers11__.RAST.CDS.1657

75. CDP-diacylglycerol synthetase (n-C18:1), EC 2.7.7.41
   CTP + H+ + 1,2-dioctadec-11-enoyl-sn-glycerol 3-phosphate → CDP-1,2-dioctadec-11-enoylglycerol + Diphosphate  (cytoplasm)
   Genes: Photobacterium_leiognathi_subsp_mandapamensis_svers11__.RAST.CDS.200

76. Phosphatidylglycerol synthase (n-C18:1), EC 2.7.8.5
   CDP-1,2-dioctadec-11-enoylglycerol + Glycerol 3-phosphate → CMP + H+ + Phosphatidylglycerophosphate (dioctadec-11-enoyl, n-C18:1)  (cytoplasm)
   Genes: Photobacterium_leiognathi_subsp_mandapamensis_svers11__.RAST.CDS.1316

77. phosphatidylglycerol phosphate phosphatase (n-C18:1), EC 3.1.3.27
   H2O + Phosphatidylglycerophosphate (dioctadec-11-enoyl, n-C18:1) → Phosphatidylglycerol (dioctadec-11-enoyl, n-C18:1) + phosphate  (cytoplasm)
   Genes: Photobacterium_leiognathi_subsp_mandapamensis_svers11__.RAST.CDS.326 or Photobacterium_leiognathi_subsp_mandapamensis_svers11__.RAST.CDS.992

78. Phosphatidylserine syntase (n-C18:1), EC 2.7.8.8
   CDP-1,2-dioctadec-11-enoylglycerol + L-serine → CMP + H+ + phosphatidylserine (dioctadec-11-enoyl, n-C18:1)  (cytoplasm)
   Genes: Photobacterium_leiognathi_subsp_mandapamensis_svers11__.RAST.CDS.4007

79. Phosphatidylserine decarboxylase (n-C18:1), EC 4.1.1.65
   H+ + phosphatidylserine (dioctadec-11-enoyl, n-C18:1) → CO2 + phosphatidylethanolamine (dioctadec-11-enoyl, n-C18:1)  (cytoplasm)
   Genes: Photobacterium_leiognathi_subsp_mandapamensis_svers11__.RAST.CDS.934 or Photobacterium_leiognathi_subsp_mandapamensis_svers11__.RAST.CDS.4074

80. Lysophospholipase L1 (2-acylglycerophosphotidate, n-C18:1), EC 3.1.1.5
   1-octadec-11-enoyl-sn-glycerol 3-phosphate + H2O → Glycerol 3-phosphate + H+ + octadecenoate (n-C18:1)  (cytoplasm)
   Genes: Photobacterium_leiognathi_subsp_mandapamensis_svers11__.RAST.CDS.2291 or Photobacterium_leiognathi_subsp_mandapamensis_svers11__.RAST.CDS.3090

81. anteisopentadecanoyl-glycerol-3-phosphate O-acyltransferase, EC 2.3.1.15
   fa4coa,Anteiso-C15:0 CoA Anteisopentadecanoyl-CoA + Glycerol 3-phosphate + H+ → 1-anteisopentadecanoyl-sn-glycerol 3-phosphate (12-methyl-tetradecanoyl, anteiso-C15) + CoA  (cytoplasm)
   Genes: Photobacterium_leiognathi_subsp_mandapamensis_svers11__.RAST.CDS.2267 or (Photobacterium_leiognathi_subsp_mandapamensis_svers11__.RAST.CDS.3919 and Photobacterium_leiognathi_subsp_mandapamensis_svers11__.RAST.CDS.1493)

82. anteisopentadecanoyl-1-acylglycerol-3-phosphate O-acyltransferase, EC 2.3.1.51
   1-anteisopentadecanoyl-sn-glycerol 3-phosphate (12-methyl-tetradecanoyl, anteiso-C15) + fa4coa,Anteiso-C15:0 CoA Anteisopentadecanoyl-CoA → CoA + H+ + 1,2-dianteisopentadecanoyl-sn-glycerol 3-phosphate (12-methyl-tetradecanoyl, anteiso-C15)  (cytoplasm)
   Genes: Photobacterium_leiognathi_subsp_mandapamensis_svers11__.RAST.CDS.3897 or Photobacterium_leiognathi_subsp_mandapamensis_svers11__.RAST.CDS.1657 or Photobacterium_leiognathi_subsp_mandapamensis_svers11__.RAST.CDS.3709

83. anteisopentadecanoyl-phosphatidate cytidylyltransferase, EC 2.7.7.41
   CTP + H+ + 1,2-dianteisopentadecanoyl-sn-glycerol 3-phosphate (12-methyl-tetradecanoyl, anteiso-C15) → CDP-1,2-dianteisopentadecanoylglycerol (12-methyl-tetradecanoyl, anteiso-C15) + Diphosphate  (cytoplasm)
   Genes: Photobacterium_leiognathi_subsp_mandapamensis_svers11__.RAST.CDS.200

84. anteisopentadecanoyl-CDPdiacylglycerolsn-glycerol-3-phosphate 3-phosphatidyltransferase, EC 2.7.8.5
   CDP-1,2-dianteisopentadecanoylglycerol (12-methyl-tetradecanoyl, anteiso-C15) + Glycerol 3-phosphate → CMP + H+ + Phosphatidylglycerophosphate (12-methyl-tetradecanoyl, anteiso-C15)  (cytoplasm)
   Genes: Photobacterium_leiognathi_subsp_mandapamensis_svers11__.RAST.CDS.1316

85. anteisopentadecanoyl-Phosphatidylglycerophosphate phosphohydrolase, EC 3.1.3.27
   H2O + Phosphatidylglycerophosphate (12-methyl-tetradecanoyl, anteiso-C15) → Phosphatidylglycerol (12-methyl-tetradecanoyl, anteiso-C15) + phosphate  (cytoplasm)
   Genes: Photobacterium_leiognathi_subsp_mandapamensis_svers11__.RAST.CDS.326 or Photobacterium_leiognathi_subsp_mandapamensis_svers11__.RAST.CDS.992

86. anteisopentadecanoyl-CDPdiacylglycerol-serine O-phosphatidyltransferase, EC 2.7.8.8
   CDP-1,2-dianteisopentadecanoylglycerol (12-methyl-tetradecanoyl, anteiso-C15) + L-serine → CMP + H+ + Phosphatidylserine (12-methyl-tetradecanoyl, anteiso-C15)  (cytoplasm)
   Genes: Photobacterium_leiognathi_subsp_mandapamensis_svers11__.RAST.CDS.4007

87. anteisopentadecanoyl-phosphatidylserine decarboxylase, EC 4.1.1.65
   H+ + Phosphatidylserine (12-methyl-tetradecanoyl, anteiso-C15) → CO2 + Phosphatidylethanolamine (12-methyl-tetradecanoyl, anteiso-C15)  (cytoplasm)
   Genes: Photobacterium_leiognathi_subsp_mandapamensis_svers11__.RAST.CDS.4074 or Photobacterium_leiognathi_subsp_mandapamensis_svers11__.RAST.CDS.934

88. anteisoheptadecanoyl-glycerol-3-phosphate O-acyltransferase, EC 2.3.1.15
   fa12coa,Anteiso-C17:0 CoA Anteisoheptadecanoyl-CoA + Glycerol 3-phosphate → 1-anteisoheptadecanoyl-sn-glycerol 3-phosphate (14-methyl-hexadecanoyl, anteiso-C17) + CoA  (cytoplasm)
   Genes: Photobacterium_leiognathi_subsp_mandapamensis_svers11__.RAST.CDS.2267 or (Photobacterium_leiognathi_subsp_mandapamensis_svers11__.RAST.CDS.1493 and Photobacterium_leiognathi_subsp_mandapamensis_svers11__.RAST.CDS.3919)

89. anteisoheptadecanoyl-1-acylglycerol-3-phosphate O-acyltransferase, EC 2.3.1.51
   1-anteisoheptadecanoyl-sn-glycerol 3-phosphate (14-methyl-hexadecanoyl, anteiso-C17) + fa12coa,Anteiso-C17:0 CoA Anteisoheptadecanoyl-CoA → CoA + 1,2-dianteisoheptadecanoyl-sn-glycerol 3-phosphate (14-methyl-hexadecanoyl, anteiso-C17)  (cytoplasm)
   Genes: Photobacterium_leiognathi_subsp_mandapamensis_svers11__.RAST.CDS.3709 or Photobacterium_leiognathi_subsp_mandapamensis_svers11__.RAST.CDS.1657 or Photobacterium_leiognathi_subsp_mandapamensis_svers11__.RAST.CDS.3897

90. anteisoheptadecanoyl-phosphatidate cytidylyltransferase, EC 2.7.7.41
   CTP + H+ + 1,2-dianteisoheptadecanoyl-sn-glycerol 3-phosphate (14-methyl-hexadecanoyl, anteiso-C17) → CDP-1,2-dianteisoheptadecanoylglycerol (14-methyl-hexadecanoyl, anteiso-C17) + Diphosphate  (cytoplasm)
   Genes: Photobacterium_leiognathi_subsp_mandapamensis_svers11__.RAST.CDS.200

Subsystem: Glycerophospholipid metabolism